A KEGG organism pathway
Organism: Vagococcus intermedius (Prokaryotes > Bacteria > Bacilli > Vagococcus)
Genes are placed on KEGG's reference pathway by orthology. The organism may not use every step.

Reaction sequence 1
(1) Acetyl-CoA <=> Acetyl phosphate. Acetyl-CoA + Orthophosphate <=> CoA + Acetyl phosphate (R00230, EC 2.3.1.8). Catalysed by phosphate acetyltransferase: pta (OL234_10175).
(2) Acetyl phosphate <=> Acetate. ATP + Acetate <=> ADP + Acetyl phosphate (R00315, EC 2.7.2.1). Catalysed by acetate kinase: OL234_09695.

Further reactions
  Acetyl-CoA => Malonyl-CoA. ATP + Acetyl-CoA + HCO3- <=> ADP + Orthophosphate + Malonyl-CoA (R00742, EC 6.4.1.2). Catalysed by acetyl-CoA carboxylase, biotin carboxylase subunit: OL234_07450; acetyl-CoA carboxylase carboxyl transferase subunit alpha: OL234_07440; acetyl-CoA carboxylase carboxyl transferase subunit beta: accD (OL234_07445); acetyl-CoA carboxylase biotin carboxyl carrier protein: accB (OL234_07460).
  Fumarate <=> (S)-Malate. (S)-Malate <=> Fumarate + H2O (R01082, EC 4.2.1.2). Catalysed by fumarate hydratase, class II: OL234_09345.
  Acetoacetyl-CoA => Acetyl-CoA. 2 Acetyl-CoA <=> CoA + Acetoacetyl-CoA (R00238, EC 2.3.1.9). Catalysed by acetyl-CoA C-acetyltransferase: OL234_01795.
  Pyruvate => Phosphoenolpyruvate. ATP + Pyruvate + Orthophosphate <=> AMP + Phosphoenolpyruvate + Diphosphate (R00206, EC 2.7.9.1). Catalysed by pyruvate, orthophosphate dikinase: ppdK (OL234_08115).
  Pyruvate => Oxaloacetate. ATP + Pyruvate + HCO3- <=> ADP + Orthophosphate + Oxaloacetate (R00344, EC 6.4.1.1). Catalysed by pyruvate carboxylase: OL234_07910.
  Formate + Tetrahydrofolate => 10-Formyltetrahydrofolate. Tetrahydrofolate + Formate + ATP <=> ADP + Orthophosphate + 10-Formyltetrahydrofolate (R00943, EC 6.3.4.3). Catalysed by formate--tetrahydrofolate ligase: OL234_06085, OL234_06720.
  10-Formyltetrahydrofolate => 5,10-Methenyltetrahydrofolate. 5,10-Methenyltetrahydrofolate + H2O <=> 10-Formyltetrahydrofolate + H+ (R01655, EC 3.5.4.9). Catalysed by methylenetetrahydrofolate dehydrogenase (NADP+) / methenyltetrahydrofolate cyclohydrolase: folD (OL234_02720); methenyltetrahydrofolate cyclohydrolase: OL234_06090.
  5,10-Methenyltetrahydrofolate => 5,10-Methylenetetrahydrofolate. 5,10-Methylenetetrahydrofolate + NADP+ <=> 5,10-Methenyltetrahydrofolate + NADPH (R01220, EC 1.5.1.5). Catalysed by methylenetetrahydrofolate dehydrogenase (NADP+) / methenyltetrahydrofolate cyclohydrolase: folD.

This pathway is Carbon fixation pathways in prokaryotes - Vagococcus intermedius.
KEGG pathway vie00720
Class: Metabolism > Energy metabolism

Modules complete in this genome
  Phosphate acetyltransferase-acetate kinase pathway, acetyl-CoA => acetate (M00579)
